# A6IC32
Organism: Rattus norvegicus (translated from human by orthology)
Identifier: A6IC32

Regulation collected from pathway and interaction resources:
1. A0A0G2JSI8 regulates transcription of A6IC32 [HTRIdb; PMID 20610535]
2. E2f4 regulates transcription of A6IC32 [HTRIdb; PMID 17531812]